galactolipid biosynthesis I

Organism: Ostreococcus lucimarinus
Source: OlucimarinusCyc enzyme list, placed on PMN pathways by enzyme name (computationally predicted pathway/genome database)

Identifier: PWY-401
Synonyms: galactosylglyceride biosynthesis I; glycosylglyceride biosynthesis
Pathway class: Glycolipid Biosynthesis
Evidence in the reference record: computational

Summary (from the reference record of this pathway):
General Info Phosphoglycerides (phospholipids) are major membrane lipids found in nature which have phosphate as their hydrophilic heads. In contrast, the plant plastid (including chloroplast) membrane only has phosphoglycerides as a minor constituent. Instead, glycosylglycerides (glycolipids) are the main membrane lipids, which have sugars as their hydrophilic heads. There are three important glycosylglycerides: monogalactosyldiacylglycerol (MGDG), digalactosyldiacylglycerol (DGDG), and sulfoquinovosyldiacylglycerol (SQDG, see sulfolipid biosynthesis). Both MGDG and DGDG have galactose as the sugar group and are also known as galactolipids. SQDG has sulfoquinovose as the sugar group and is thus known as sulfolipid. All these glycosylglycerides are synthesized within the chloroplast using diacylglycerol (DAG) as the substrate. In plants, DAG and DAG-derived glycosylglycerides are classified as either prokaryotic or eukaryotic. The prokaryotic pathway uses fatty acids synthesized de novo in plastids. Because of the substrate specificity of plastid acyltransferases, the DAG pool made from the prokaryotic pathway has 16-carbon fatty acids at the sn-2 position of glycerol backbone, and 18-carbon at the sn-1 position. The C18/C16 structure is similar to that of cyanobacteria glycerolipids and is called prokaryotic. In the eukaryotic pathway, fatty acids synthesized in plastids are exported to cytosol, and are used in endoplasmic reticulum for the synthesis of DAG. Because of the substrate specificity of ER isozyme acyltransferases, the DAG pool is highly enriched with 18-carbon fatty acids at sn-1 and sn-2 positions. The C18/C18 structure is only found in eukaryotic lipids, and is thus called eukaryotic. About this pathway In Arabidopsis, MGD1 and DGD1 are responsible for the bulk of MGDG and DGDG biosynthesis, respectively. MGD2, MGD3 and DGD2 are of conditional importance in glycolipid biosynthesis when the plants are under phosphate deprivation. In addition to MGDG and DGDG, under certain circumstances, plants can synthesize higher galactosylated forms of galactoglycerolipids by a galactolipid:galactolipid galactosyltransferase (GGGT). The GGGT activity is not detectable in plants under normal growth conditions. Since GGGT activity also generates a DAG molecule, by providing DAG, it is postulated to be involved in remodeling of MGDG or triacylglycerol biosynthesis in extreme conditions.

Reactions in order:
1. UDP-α-D-galactose + a 1,2-diacyl-sn-glycerol => a 1,2-diacyl-3-O-(β-D-galactopyranosyl)-sn-glycerol + UDP + H+ (EC 2.4.1.46; 2.4.1.46-RXN)
   enzyme: monogalactosyldiacylglycerol synthase, encoded by FGENESH1_PG.C_CHR_2000169, EUGENE1.1.0200012290
2. 2 1,2-diacyl-3-O-(β-D-galactopyranosyl)-sn-glycerol => a 1,2-diacyl-sn-glycerol + a 1,2-diacyl-3-O-[β-D-galactosyl-(1→6)-β-D-galactosyl]-sn-glycerol (EC 2.4.1.184; RXN-1226)
   no enzyme is linked to this step in the database
3. a 1,2-diacyl-3-O-(β-D-galactopyranosyl)-sn-glycerol + a 1,2-diacyl-3-O-[β-D-galactosyl-(1→6)-β-D-galactosyl]-sn-glycerol => a trigalactosyldiacylglycerol + a 1,2-diacyl-sn-glycerol (EC 2.4.1.184; RXN-9721)
   no enzyme is linked to this step in the database
4. a 1,2-diacyl-3-O-(β-D-galactopyranosyl)-sn-glycerol + a trigalactosyldiacylglycerol => a tetragalactosyldiacylglycerol + a 1,2-diacyl-sn-glycerol (EC 2.4.1.184; RXN-16635)
   no enzyme is linked to this step in the database
5. UDP-α-D-galactose + a 1,2-diacyl-3-O-(β-D-galactopyranosyl)-sn-glycerol => an α,β-digalactosyldiacylglycerol + UDP + H+ (EC 2.4.1.241; RXN-1225)
   enzyme: digalactosyldiacylglycerol synthase, encoded by FGENESH1_PG.C_CHR_11000121, C_CHR_70161
   follows step 1

Genes (4): FGENESH1_PG.C_CHR_2000169, EUGENE1.1.0200012290, FGENESH1_PG.C_CHR_11000121, C_CHR_70161
